# RNA processing > organelle machinery > RNA modification > C-to-U RNA editing > PPR-type RNA editing factor activities > RNA editing factor (OTP84)

Organism: Utricularia gibba
Source: MapMan bin assignment (PLAZA 5.0)

Genes assigned to this bin (1):
- unitig_32.g11548

Identifier: 16.11.3.3.4.49
Parent bin: RNA processing > organelle machinery > RNA modification > C-to-U RNA editing > PPR-type RNA editing factor activities
